Pathway: Glycerolipid metabolism - Geobacillus zalihae
KEGG pathway gza00561
Organism: Geobacillus zalihae (Prokaryotes > Bacteria > Bacilli > Geobacillus)
Genes are placed on KEGG's reference pathway by orthology. The organism may not use every step.
Class: Metabolism > Lipid metabolism

Acylglycerol degradation (module M00098, partly present):
1. Triacylglycerol => 1,2-Diacyl-sn-glycerol. Triacylglycerol + H2O <=> 1,2-Diacyl-sn-glycerol + Fatty acid (R02250, EC 3.1.1.3). Catalysed by triacylglycerol lipase: IC807_06045.
2. 1,2-Diacyl-sn-glycerol => 1-Acylglycerol. 1,2-Diacyl-sn-glycerol + H2O <=> 1-Acylglycerol + Fatty acid (R02687, EC 3.1.1.3). Catalysed by triacylglycerol lipase: IC807_06045.
3. 1-Acylglycerol => Glycerol. Reaction R01351. No gene is listed for this step.

Further reactions:
- 1-Acyl-sn-glycerol 3-phosphate => Phosphatidate. Phosphatidate + CoA <=> 1-Acyl-sn-glycerol 3-phosphate + Acyl-CoA (R02241, EC 2.3.1.51). Catalysed by 1-acyl-sn-glycerol-3-phosphate acyltransferase: IC807_07285.
- Glycerol => sn-Glycerol 3-phosphate. ATP + Glycerol <=> ADP + sn-Glycerol 3-phosphate (R00847, EC 2.7.1.30). Catalysed by glycerol kinase: glpK (IC807_02405).
- Acyl phosphate + sn-Glycerol 3-phosphate => 1-Acyl-sn-glycerol 3-phosphate. Acyl phosphate + sn-Glycerol 3-phosphate <=> 1-Acyl-sn-glycerol 3-phosphate + Orthophosphate (R12241, EC 2.3.1.275). Catalysed by acyl phosphate:glycerol-3-phosphate acyltransferase: plsY (IC807_04990).
- 1,2-Diacyl-sn-glycerol => Phosphatidate. ATP + 1,2-Diacyl-sn-glycerol <=> ADP + Phosphatidate (R02240, EC 2.7.1.107). Catalysed by diacylglycerol kinase (ATP): IC807_15425.
- 1,2-Diacyl-sn-glycerol => 3-D-Glucosyl-1,2-diacylglycerol. UDP-glucose + 1,2-Diacyl-sn-glycerol <=> UDP + 3-D-Glucosyl-1,2-diacylglycerol (R02689, EC 2.4.1.315). Catalysed by processive 1,2-diacylglycerol beta-glucosyltransferase: IC807_14685.
- 3-D-Glucosyl-1,2-diacylglycerol => Diglucosyldiacylglycerol. 3-D-Glucosyl-1,2-diacylglycerol + UDP-glucose <=> Diglucosyldiacylglycerol + UDP (R04377, EC 2.4.1.315). Catalysed by processive 1,2-diacylglycerol beta-glucosyltransferase: IC807_14685.
- Diglucosyldiacylglycerol => Glycerophosphoglycoglycerolipid. Phosphatidylglycerol + Diglucosyldiacylglycerol <=> 1,2-Diacyl-sn-glycerol + Glycerophosphoglycoglycerolipid (R05081, EC 2.7.8.20). Catalysed by lipoteichoic acid synthase: IC807_14625.
- Digalactosyl-diacylglycerol => 1,2-Diacyl-3-beta-D-galactosyl-sn-glycerol. Digalactosyl-diacylglycerol + H2O <=> 1,2-Diacyl-3-beta-D-galactosyl-sn-glycerol + D-Galactose (R04470, EC 3.2.1.22). Catalysed by alpha-galactosidase: IC807_06915.
- alpha-Kojibiosyldiacylglycerol => Glycerophosphoglycoglycerolipid. Phosphatidylglycerol + alpha-Kojibiosyldiacylglycerol <=> 1,2-Diacyl-sn-glycerol + Glycerophosphoglycoglycerolipid (R10849, EC 2.7.8.20). Catalysed by lipoteichoic acid synthase: IC807_14625.
- D-Glyceraldehyde <=> D-Glycerate. D-Glyceraldehyde + NAD+ + H2O <=> D-Glycerate + NADH + H+ (R01752, EC 1.2.1.3). Catalysed by aldehyde dehydrogenase (NAD+): IC807_03410, IC807_06170.
- D-Glycerate => 2-Phospho-D-glycerate. D-Glycerate + ATP <=> 2-Phospho-D-glycerate + ADP (R08572, EC 2.7.1.165). Catalysed by glycerate 2-kinase: IC807_13315.
- Glycerol <=> D-Glyceraldehyde. Glycerol + NADP+ <=> D-Glyceraldehyde + NADPH + H+ (R01041, EC 1.1.1.2). Catalysed by alcohol dehydrogenase (NADP+): IC807_14440.
- Acyl-[acyl-carrier protein] => Acyl phosphate. Acyl-[acyl-carrier protein] + Orthophosphate <=> Acyl phosphate + Acyl-carrier protein (R12240, EC 2.3.1.274). Catalysed by phosphate acyltransferase: plsX (IC807_01545).
